# Amino sugar and nucleotide sugar metabolism - Leptospira noguchii
KEGG pathway lno00520
Organism: Leptospira noguchii (Prokaryotes > Bacteria > Spirochaetota > Leptospira)
Projected from a reference pathway through KEGG orthologs, so not all of it need apply to this organism.
Class: Metabolism > Glycan biosynthesis and metabolism

[UDP-Glc biosynthesis, Glc => UDP-Glc (module M00549, complete in this genome)]
(1) alpha-D-Glucose => alpha-D-Glucose 6-phosphate. ATP + alpha-D-Glucose <=> ADP + alpha-D-Glucose 6-phosphate (R01786, EC 2.7.1.2). Catalysed by glucokinase: MAL08_06925.
(2) alpha-D-Glucose 6-phosphate <=> D-Glucose 1-phosphate. D-Glucose 1-phosphate <=> alpha-D-Glucose 6-phosphate (R00959, EC 5.4.2.2). Catalysed by phosphoglucomutase: MAL08_09485.
(3) D-Glucose 1-phosphate <=> UDP-glucose. UTP + D-Glucose 1-phosphate <=> Diphosphate + UDP-glucose (R00289, EC 2.7.7.9). Catalysed by UTP--glucose-1-phosphate uridylyltransferase: MAL08_18510.

[GDP-Man biosynthesis, Fru-6P => GDP-Man (module M01000, complete in this genome)]
(1) D-Fructose 6-phosphate <=> D-Mannose 6-phosphate. D-Mannose 6-phosphate <=> D-Fructose 6-phosphate (R00772, EC 5.3.1.8). Catalysed by mannose-6-phosphate isomerase: MAL08_02015.
(2) D-Mannose 6-phosphate <=> D-Mannose 1-phosphate (R01818, EC 5.4.2.8). Catalysed by phosphomannomutase: glmM (MAL08_14910).
(3) D-Mannose 1-phosphate <=> GDP-mannose. GTP + D-Mannose 1-phosphate <=> Diphosphate + GDP-mannose (R00885, EC 2.7.7.13). Catalysed by mannose-1-phosphate guanylyltransferase: MAL08_11345; mannose-1-phosphate guanylyltransferase: MAL08_07265.

[UDP-MurNAc biosynthesis, Fru-6P => UDP-MurNAc (module M00995, partly present)]
(1) D-Fructose 6-phosphate => D-Glucosamine 6-phosphate. L-Glutamine + D-Fructose 6-phosphate <=> L-Glutamate + D-Glucosamine 6-phosphate (R00768, EC 2.6.1.16). Catalysed by glutamine---fructose-6-phosphate transaminase (isomerizing): glmS (MAL08_14915).
(2) D-Glucosamine 6-phosphate <=> alpha-D-Glucosamine 1-phosphate. Reaction R02060. No gene is listed for this step.
(3) alpha-D-Glucosamine 1-phosphate => N-Acetyl-alpha-D-glucosamine 1-phosphate. Reaction R05332. No gene is listed for this step.
(4) N-Acetyl-alpha-D-glucosamine 1-phosphate => UDP-N-acetyl-alpha-D-glucosamine. UTP + N-Acetyl-alpha-D-glucosamine 1-phosphate <=> Diphosphate + UDP-N-acetyl-alpha-D-glucosamine (R00416, EC 2.7.7.23). Catalysed by UDP-N-acetylglucosamine pyrophosphorylase: MAL08_15005.
(5) UDP-N-acetyl-alpha-D-glucosamine => UDP-N-acetyl-3-(1-carboxyvinyl)-D-glucosamine. Phosphoenolpyruvate + UDP-N-acetyl-alpha-D-glucosamine <=> UDP-N-acetyl-3-(1-carboxyvinyl)-D-glucosamine + Orthophosphate (R00660, EC 2.5.1.7). Catalysed by UDP-N-acetylglucosamine 1-carboxyvinyltransferase: murA (MAL08_16520).
(6) UDP-N-acetyl-3-(1-carboxyvinyl)-D-glucosamine => UDP-N-acetylmuramate. UDP-N-acetylmuramate + NAD+ <=> UDP-N-acetyl-3-(1-carboxyvinyl)-D-glucosamine + NADH + H+ (R03191, EC 1.3.1.98). Catalysed by UDP-N-acetylmuramate dehydrogenase: murB (MAL08_01720). Alternatively: UDP-N-acetylmuramate + NADP+ <=> UDP-N-acetyl-3-(1-carboxyvinyl)-D-glucosamine + NADPH + H+ (R03192, EC 1.3.1.98). Catalysed by UDP-N-acetylmuramate dehydrogenase: murB.

[UDP-Xyl/L-Ara biosynthesis, UDP-Glc => UDP-Xyl => UDP-L-Ala (module M00997, partly present)]
(1) UDP-glucose => UDP-glucuronate. UDP-glucose + H2O + 2 NAD+ <=> UDP-glucuronate + 2 NADH + 2 H+ (R00286, EC 1.1.1.22). Catalysed by UDPglucose 6-dehydrogenase: MAL08_07035.
(2) UDP-glucuronate => UDP-D-xylose. UDP-glucuronate <=> UDP-D-xylose + CO2 (R01384, EC 4.1.1.35). Catalysed by UDP-glucuronate decarboxylase: MAL08_00245.
(3) UDP-D-xylose <=> UDP-L-arabinose. Reaction R01473. No gene is listed for this step.

[Further reactions]
alpha-D-Galactose => alpha-D-Galactose 1-phosphate. ATP + alpha-D-Galactose <=> ADP + alpha-D-Galactose 1-phosphate (R01092, EC 2.7.1.6). Catalysed by galactokinase: galK (MAL08_01910).
UDP-glucose <=> UDP-alpha-D-galactose (R00291, EC 5.1.3.2). Catalysed by UDP-glucose 4-epimerase: galE (MAL08_01655), MAL08_11350.
Chitobiose => N-Acetyl-D-glucosamine. Chitobiose + H2O <=> 2 N-Acetyl-D-glucosamine (R00022, EC 3.2.1.52). Catalysed by beta-N-acetylhexosaminidase: MAL08_11750.
alpha-D-Glucose 6-phosphate <=> beta-D-Fructose 6-phosphate (R02740, EC 5.3.1.9). Catalysed by glucose-6-phosphate isomerase: MAL08_01905.
alpha-D-Glucose 6-phosphate <=> D-Fructose 6-phosphate (R13199, EC 5.3.1.9). Catalysed by glucose-6-phosphate isomerase: MAL08_01905.
D-Glucose 1-phosphate => dTDP-glucose. dTTP + D-Glucose 1-phosphate <=> Diphosphate + dTDP-glucose (R02328, EC 2.7.7.24). Catalysed by glucose-1-phosphate thymidylyltransferase: rfbA (MAL08_10950), MAL08_14920.

[Modules complete in this genome]
UDP-Glc biosynthesis, Glc => UDP-Glc (M00549)
GDP-Man biosynthesis, Fru-6P => GDP-Man (M01000)
